One subsystem of EMBL GEMs Acidiphilium angustum ATCC 35903, a genome-scale metabolic model of Acidiphilium angustum ATCC 35903: 12 reactions and 3 genes.
The model file names no subsystems; reactions are grouped by the subsystem or pathway that their identifiers have in BiGG, VMH, KEGG or MetaCyc, so a group may be only a fragment of its pathway.

- 3-Oxoadipate [extracellular space] <=> 3-Oxoadipate [periplasm]. 3OXOADPt LPAREN ex RPAREN, no gene assigned.
- 4-Hydroxybenzoate [extracellular space] <=> 4-Hydroxybenzoate [periplasm]. 4-Hydroxybenzoate transport (extracellular), encoded by WP_029312502.1.
- Arsenate [extracellular space] <=> Arsenate [periplasm]. Arsenate transporter (extracellular to periplasm), encoded by WP_029312502.1.
- Benzoate [extracellular space] <=> Benzoate [periplasm]. Benzoate transport via diffusion (extracellular to periplasm), encoded by WP_029312502.1.
- Fe-enterobactin [extracellular space] + H+ [periplasm] => H+ [cytosol] + Fe-enterobactin [periplasm]. Fe-enterobactin transport via ton system (extracellular), no gene assigned.
- Guanine [extracellular space] <=> Guanine [periplasm]. Guanine transport via diffusion (extracellular to periplasm), encoded by WP_029312502.1.
- 4-Hydroxyphenylacetate [extracellular space] <=> 4-Hydroxyphenylacetate [periplasm]. 4-hydroxyphenylacetate transport via diffusion (extracellular to periplasm), encoded by WP_029311962.1 or WP_029312230.1.
- Isobutyrate [extracellular space] <=> Isobutyrate [periplasm]. Isobutyrate transport via diffusion (extracellular to periplasm), encoded by WP_029312502.1.
- KDO(2)-lipid IV(A) [periplasm] => KDO(2)-lipid IV(A) [extracellular space]. KDO(2)-lipid IV A transport via vector (periplasm to extracellular), no gene assigned.
- Oxalate [extracellular space] <=> Oxalate [periplasm]. Oxalate:Formate antiporter (extracellular to periplasm), encoded by WP_029312502.1.
- H+ [periplasm] + Salmochelin-S4-Fe-III [extracellular space] => H+ [cytosol] + Salmochelin-S4-Fe-III [periplasm]. Salmochelin S4 Fe III transport via ton system extracellular, no gene assigned.
- Toluene [extracellular space] <=> Toluene [periplasm]. Toluene  outer membrane porin transport, encoded by WP_029312502.1.

Subsystem: Transport, Outer Membrane